Membrane Lipid Metabolism in Rubritalea marina DSM 17716
Subsystem of EMBL GEMs Rubritalea marina DSM 17716, a genome-scale metabolic model of Rubritalea marina DSM 17716. It holds 53 reactions and 10 genes.
The model file names no subsystems; reactions are grouped by the subsystem or pathway that their identifiers have in BiGG, VMH, KEGG or MetaCyc, so a group may be only a fragment of its pathway.

1. Acyl-CoA dehydrogenase (butanoyl-CoA), EC 1.3.99.3
   Butanoyl-CoA + FAD <=> Crotonoyl-CoA + FADH2  (cytosol)
   Genes: WP_018969212.1

2. 3-hydroxyacyl-CoA dehydratase (3-hydroxybutanoyl-CoA), EC 4.2.1.55
   (S)-3-Hydroxybutanoyl-CoA <=> Crotonoyl-CoA + H2O  (cytosol)
   Genes: WP_018969213.1

3. Acyl-CoA dehydrogenase (hexanoyl-CoA), EC 1.3.99.3
   FAD + Hexanoyl-CoA (n-C6:0CoA) <=> FADH2 + Trans-Hex-2-enoyl-CoA  (cytosol)
   Genes: WP_018969212.1

4. 3-hydroxyacyl-CoA dehydratase (3-hydroxyhexanoyl-CoA), EC 4.2.1.74
   (S)-3-Hydroxyhexanoyl-CoA <=> H2O + Trans-Hex-2-enoyl-CoA  (cytosol)
   Genes: WP_018969213.1

5. Acyl-CoA dehydrogenase (octanoyl-CoA), EC 1.3.99.3
   FAD + Octanoyl-CoA (n-C8:0CoA) <=> FADH2 + Trans-Oct-2-enoyl-CoA  (cytosol)
   Genes: WP_018969212.1

6. 3-hydroxyacyl-CoA dehydratase (3-hydroxyoctanoyl-CoA), EC 4.2.1.74
   (S)-3-Hydroxyoctanoyl-CoA <=> H2O + Trans-Oct-2-enoyl-CoA  (cytosol)
   Genes: WP_018969213.1

7. Acyl-CoA dehydrogenase (dodecanoyl-CoA), EC 1.3.99.3
   Dodecanoyl-CoA (n-C12:0CoA) + FAD => Trans-Dodec-2-enoyl-CoA + FADH2  (cytosol)
   Genes: WP_018969212.1

8. 3-hydroxyacyl-CoA dehydratase (3-hydroxydodecanoyl-CoA), EC 4.2.1.74
   (S)-3-Hydroxydodecanoyl-CoA <=> Trans-Dodec-2-enoyl-CoA + H2O  (cytosol)
   Genes: WP_018969213.1

9. Acyl-CoA dehydrogenase (tetradecanoyl-CoA), EC 1.3.99.3
   FAD + Tetradecanoyl-CoA (n-C14:0CoA) <=> FADH2 + Trans-Tetradec-2-enoyl-CoA  (cytosol)
   Genes: WP_018969212.1

10. 3-cis-2-trans-enoyl-CoA isomerase, EC 5.3.3.8
   Tetradecenoyl-CoA (n-C14:1CoA) <=> Trans-Tetradec-2-enoyl-CoA  (cytosol)
   Genes: WP_018969213.1

11. 3-hydroxyacyl-CoA dehydratase (3-hydroxytetradecanoyl-CoA), EC 4.2.1.74
   (S)-3-Hydroxytetradecanoyl-CoA <=> H2O + Trans-Tetradec-2-enoyl-CoA  (cytosol)
   Genes: WP_018969213.1

12. Acyl-CoA dehydrogenase (octadecanoyl-CoA)
   FAD + Stearoyl-CoA (n-C18:0CoA) <=> FADH2 + Trans-Octadec-2-enoyl-CoA  (cytosol)
   Genes: WP_018969212.1

13. 3-cis-2-trans-enoyl-CoA isomerase, EC 5.3.3.8
   Octadecenoyl-CoA (n-C18:1CoA) <=> Trans-Octadec-2-enoyl-CoA  (cytosol)
   Genes: WP_018969213.1

14. 3-hydroxyacyl-CoA dehydratase (3-hydroxyoctadecanoyl-CoA), EC 4.2.1.134
   (S)-3-Hydroxyoctadecanoyl-CoA <=> H2O + Trans-Octadec-2-enoyl-CoA  (cytosol)
   Genes: WP_018969213.1

15. 3-cis-2-trans-enoyl-CoA isomerase, EC 5.3.3.8
   Hexadecenoyl-CoA (n-C16:1CoA) <=> Trans-Hexadec-2-enoyl-CoA  (cytosol)
   Genes: WP_018969213.1

16. Acyl-CoA dehydrogenase (hexadecanoyl-CoA), EC 1.3.99.3
   FAD + Palmitoyl-CoA (n-C16:0CoA) <=> FADH2 + Trans-Hexadec-2-enoyl-CoA  (cytosol)
   Genes: WP_018969212.1

17. 3-hydroxyacyl-CoA dehydratase (3-hydroxyhexadecanoyl-CoA), EC 4.2.1.74
   (S)-3-Hydroxyhexadecanoyl-CoA <=> H2O + Trans-Hexadec-2-enoyl-CoA  (cytosol)
   Genes: WP_018969213.1

18. Acetyl-CoA C-acetyltransferase, EC 2.3.1.9
   2 Acetyl-CoA <=> Acetoacetyl-CoA + CoA  (cytosol)
   Genes: WP_018969214.1

19. 3-hydroxyacyl-CoA dehydrogenase (acetoacetyl-CoA), EC 1.1.1.35
   Acetoacetyl-CoA + H+ + NADH <=> (S)-3-Hydroxybutanoyl-CoA + NAD+  (cytosol)
   Genes: WP_018969213.1

20. 3-hydroxyacyl-CoA dehydrogenase (acetoacetyl-CoA), EC 1.1.1.35
   (S)-3-Hydroxybutanoyl-CoA + NAD+ => Acetoacetyl-CoA + H+ + NADH  (cytosol)
   Genes: WP_018969213.1

21. 3-ketoacyl-CoA thiolase, EC 2.3.1.9
   Acetoacetyl-CoA + CoA => 2 Acetyl-CoA  (cytosol)
   Genes: WP_018969214.1

22. Acetyl-CoA C-acyltransferase (butanoyl-CoA) (r), EC 2.3.1.9
   Acetyl-CoA + Butanoyl-CoA <=> 3-Oxohexanoyl-CoA + CoA  (cytosol)
   Genes: WP_018969214.1

23. 3-hydroxyacyl-CoA dehydrogenase (3-oxohexanoyl-CoA), EC 1.1.1.35
   3-Oxohexanoyl-CoA + H+ + NADH <=> (S)-3-Hydroxyhexanoyl-CoA + NAD+  (cytosol)
   Genes: WP_018969213.1

24. 3-hydroxyacyl-CoA dehydrogenase (3-oxohexanoyl-CoA), EC 1.1.1.35
   (S)-3-Hydroxyhexanoyl-CoA + NAD+ => 3-Oxohexanoyl-CoA + H+ + NADH  (cytosol)
   Genes: WP_018969213.1

25. Acetyl-CoA C-acyltransferase (hexanoyl-CoA) (r), EC 2.3.1.9
   Acetyl-CoA + Hexanoyl-CoA (n-C6:0CoA) <=> 3-Oxooctanoyl-CoA + CoA  (cytosol)
   Genes: WP_018969214.1

26. 3-hydroxyacyl-CoA dehydrogenase (3-oxooctanoyl-CoA), EC 1.1.1.35
   3-Oxooctanoyl-CoA + H+ + NADH <=> (S)-3-Hydroxyoctanoyl-CoA + NAD+  (cytosol)
   Genes: WP_018969213.1

27. 3-hydroxyacyl-CoA dehydrogenase (3-oxooctanoyl-CoA), EC 1.1.1.35
   (S)-3-Hydroxyoctanoyl-CoA + NAD+ => 3-Oxooctanoyl-CoA + H+ + NADH  (cytosol)
   Genes: WP_018969213.1

28. Acetyl-CoA C-acyltransferase (octanoyl-CoA) (r), EC 2.3.1.9
   Acetyl-CoA + Octanoyl-CoA (n-C8:0CoA) <=> 3-Oxodecanoyl-CoA + CoA  (cytosol)
   Genes: WP_018969214.1

29. 3-hydroxyacyl-CoA dehydrogenase (3-oxodecanoyl-CoA), EC 1.1.1.35
   3-Oxodecanoyl-CoA + H+ + NADH <=> (S)-3-Hydroxydecanoyl-CoA + NAD+  (cytosol)
   Genes: WP_018969213.1

30. 3-hydroxyacyl-CoA dehydratase (3-hydroxydecanoyl-CoA), EC 4.2.1.74
   (S)-3-Hydroxydecanoyl-CoA <=> Trans-Dec-2-enoyl-CoA + H2O  (cytosol)
   Genes: WP_018969213.1

31. Acyl-CoA dehydrogenase (decanoyl-CoA), EC 1.3.99.3
   Decanoyl-CoA (n-C10:0CoA) + FAD <=> Trans-Dec-2-enoyl-CoA + FADH2  (cytosol)
   Genes: WP_018969212.1

32. 3-hydroxyacyl-CoA dehydrogenase (3-oxodecanoyl-CoA), EC 1.1.1.35
   (S)-3-Hydroxydecanoyl-CoA + NAD+ => 3-Oxodecanoyl-CoA + H+ + NADH  (cytosol)
   Genes: WP_018969213.1

33. Acetyl-CoA C-acyltransferase (dodecanoyl-CoA) (r), EC 2.3.1.9
   Acetyl-CoA + Dodecanoyl-CoA (n-C12:0CoA) <=> 3-Oxotetradecanoyl-CoA + CoA  (cytosol)
   Genes: WP_018969214.1

34. 3-hydroxyacyl-CoA dehydrogenase (3-oxotetradecanoyl-CoA), EC 1.1.1.35
   3-Oxotetradecanoyl-CoA + H+ + NADH <=> (S)-3-Hydroxytetradecanoyl-CoA + NAD+  (cytosol)
   Genes: WP_018969213.1

35. 3-hydroxyacyl-CoA dehydrogenase (3-oxotetradecanoyl-CoA), EC 1.1.1.35
   (S)-3-Hydroxytetradecanoyl-CoA + NAD+ => 3-Oxotetradecanoyl-CoA + H+ + NADH  (cytosol)
   Genes: WP_018969213.1

36. Acetyl-CoA C-acyltransferase (tetradecanoyl-CoA) (r), EC 2.3.1.9
   Acetyl-CoA + Tetradecanoyl-CoA (n-C14:0CoA) <=> 3-Oxohexadecanoyl-CoA + CoA  (cytosol)
   Genes: WP_018969214.1

37. 3-hydroxyacyl-CoA dehydrogenase (3-oxohexadecanoyl-CoA), EC 1.1.1.35
   3-Oxohexadecanoyl-CoA + H+ + NADH <=> (S)-3-Hydroxyhexadecanoyl-CoA + NAD+  (cytosol)
   Genes: WP_018969213.1

38. 3-hydroxyacyl-CoA dehydrogenase (3-oxohexadecanoyl-CoA), EC 1.1.1.35
   (S)-3-Hydroxyhexadecanoyl-CoA + NAD+ => 3-Oxohexadecanoyl-CoA + H+ + NADH  (cytosol)
   Genes: WP_018969213.1

39. Acetyl-CoA acyltransferase (hexadecanoyl-CoA), (r)
   3-Oxooctadecanoyl-CoA + CoA <=> Acetyl-CoA + Palmitoyl-CoA (n-C16:0CoA)  (cytosol)
   Genes: WP_018969214.1

40. Acetyl-CoA carboxylase, EC 6.4.1.2
   Acetyl-CoA + ATP + Bicarbonate => ADP + H+ + Malonyl-CoA + Phosphate  (cytosol)

41. Malonyl-CoA-ACP transacylase, EC 2.3.1.86
   Acyl carrier protein + Malonyl-CoA <=> CoA + Malonyl-[acyl-carrier protein]  (cytosol)
   Genes: WP_018969988.1

42. Beta-ketoacyl-ACP synthase, EC 2.3.1.86
   Acetyl-ACP + H+ + Malonyl-[acyl-carrier protein] => Acyl carrier protein + Acetoacetyl-ACP + CO2  (cytosol)
   Genes: WP_018968823.1 or WP_018970561.1 or WP_018970582.1

43. Acetyl-CoA ACP transacylase, EC 2.3.1.86
   Acyl carrier protein + Acetyl-CoA <=> Acetyl-ACP + CoA  (cytosol)
   Genes: WP_018968823.1 or WP_018970216.1 or WP_018970561.1 or WP_018970582.1

44. Beta-ketoacyl-ACP synthase (2), EC 2.3.1.180
   Acetyl-CoA + H+ + Malonyl-[acyl-carrier protein] => Acetoacetyl-ACP + CO2 + CoA  (cytosol)
   Genes: WP_018968823.1 or WP_018970561.1 or WP_018970582.1

45. 3-hydroxy-myristoyl-ACP synthesis
   Dodecanoyl-ACP (n-C12:0ACP) + 2 H+ + Malonyl-[acyl-carrier protein] + NADPH => (R)-3-Hydroxytetradecanoyl-[acyl-carrier protein] + Acyl carrier protein + CO2 + NADP+  (cytosol)
   Genes: WP_018970561.1 and WP_026292863.1

46. Malonyl-ACP decarboxylase, EC 4.1.1.87
   H+ + Malonyl-[acyl-carrier protein] => Acetyl-ACP + CO2  (cytosol)
   Genes: WP_018968823.1 or WP_018970582.1

47. Acetyl-CoA C-acyltransferase (decanoyl-CoA) (r), EC 2.3.1.9
   3-Oxododecanoyl-CoA + CoA => Acetyl-CoA + Decanoyl-CoA (n-C10:0CoA)  (cytosol)
   Genes: WP_018969214.1

48. CDP-Diacylglycerol pyrophostatase (Ecoli)
   H2O + 0.02 CDPdiacylglycerol (E coli) => CMP + 2 H+ + 0.02 Phosphatidate (E.coli)  (cytosol)

49. CDP-Diacylglycerol synthetase (Ecoli)
   CTP + H+ + 0.02 Phosphatidate (E.coli) <=> Diphosphate + 0.02 CDPdiacylglycerol (E coli)  (cytosol)
   Genes: WP_018971046.1

50. 3-hydroxyacyl-CoA dehydrogenase (3-oxododecanoyl-CoA), EC 1.1.1.35
   3-Oxododecanoyl-CoA + H+ + NADH <=> (S)-3-Hydroxydodecanoyl-CoA + NAD+  (cytosol)
   Genes: WP_018969213.1

51. 3-hydroxyacyl-CoA dehydrogenase (3-oxododecanoyl-CoA), EC 1.1.1.35
   (S)-3-Hydroxydodecanoyl-CoA + NAD+ => 3-Oxododecanoyl-CoA + H+ + NADH  (cytosol)
   Genes: WP_018969213.1

52. 3-hydroxyacyl-CoA dehydrogenase (3-oxooctadecanoyl-CoA), peroxisomal, EC 1.1.1.35
   3-Oxooctadecanoyl-CoA + H+ + NADH <=> (S)-3-Hydroxyoctadecanoyl-CoA + NAD+  (cytosol)
   Genes: WP_018969213.1

53. 3-hydroxyacyl-CoA dehydrogenase (3-oxooctadecanoyl-CoA), EC 1.1.1.35
   (S)-3-Hydroxyoctadecanoyl-CoA + NAD+ => 3-Oxooctadecanoyl-CoA + H+ + NADH  (cytosol)
   Genes: WP_018969213.1